Organism: Triticum aestivum

Inferred computationally, by protein orthology, from the curated rice pathway; names of forms and residue numbers follow that pathway's proteins.

Steps:

Step 1. (+)-abscisic acid 8'-hydroxylase
Inputs: ABA + NADPH + H+ + O2
Outputs: 8'-hydroxyabscisate + NADP+ + H2O
Location: cytosol
Catalyst: (+)-abscisic acid 8'-hydroxylase, (+)-abscisic acid 8'-hydroxylase activity (EC 1.14.14.137)
Where:
  ABA = (+)-abscisate
  (+)-abscisic acid 8'-hydroxylase = any of Homologues of cytochrome P450 (LOC_OS02G47470.1), Homologues of cytochrome P450 (LOC_OS09G28390.1)
  Homologues of cytochrome P450 (LOC_OS02G47470.1) = any of LOC123145207, LOC123128115, LOC123137905
  Homologues of cytochrome P450 (LOC_OS09G28390.1) = any of LOC123112199, LOC123103964, LOC100682449

Members (6): LOC100682449, LOC123103964, LOC123112199, LOC123128115, LOC123137905, LOC123145207

Pathway: Phaseic acid biosynthesis
Plant Reactome R-TAE-1119609; GO: phaseic acid biosynthetic process (GO:0010379)

Part of: Secondary metabolism